Aminoacyl-tRNA synthetases in Pseudobutyrivibrio xylanivorans MA3014

Genome GCF_008935055.1 (Clostridia); 19 of 26 orthologous groups present.

- AlaS, Alanyl-tRNA synthetase (COG0013; EC 6.1.1.7): FXF36_RS13505 (WP_151624939.1, 884 aa)
- AsnS, Aspartyl/asparaginyl-tRNA synthetase (COG0017; EC 6.1.1.22): FXF36_RS06575 (WP_151623023.1, 466 aa)
- ArgS, Arginyl-tRNA synthetase (COG0018; EC 6.1.1.19): FXF36_RS14280 (WP_151625231.1, 586 aa)
- AspS, Aspartyl-tRNA synthetase (COG0173; EC 6.1.1.12): FXF36_RS01765 (WP_151622177.1, 587 aa)
- CysS, Cysteinyl-tRNA synthetase (COG0215; EC 6.1.1.16): FXF36_RS13970 (WP_151625113.1, 474 aa)
- GRS1, Glycyl-tRNA synthetase (COG0423; EC 6.1.1.14): FXF36_RS01450 (WP_151622124.1, 465 aa)
- HisS, Histidyl-tRNA synthetase (COG0124; EC 6.1.1.21): FXF36_RS05610 (WP_151622858.1, 419 aa)
- IleS, Isoleucyl-tRNA synthetase (COG0060; EC 6.1.1.5): FXF36_RS06685 (WP_151623042.1, 1052 aa)
- LeuS, Leucyl-tRNA synthetase (COG0495; EC 6.1.1.4): FXF36_RS12775 (WP_151624682.1, 801 aa)
- LysU, Lysyl-tRNA synthetase (class II) (COG1190; EC 6.1.1.6): FXF36_RS03730 (WP_151622535.1, 686 aa)
- MetG, Methionyl-tRNA synthetase (COG0143; EC 6.1.1.10): FXF36_RS04630 (WP_151622699.1, 656 aa)
- PheS, Phenylalanyl-tRNA synthetase alpha subunit (COG0016; EC 6.1.1.20): FXF36_RS14155 (WP_151625185.1, 351 aa)
- PheT, Phenylalanyl-tRNA synthetase beta subunit (COG0072; EC 6.1.1.20): FXF36_RS14150 (WP_151625183.1, 786 aa)
- ProS, Prolyl-tRNA synthetase (COG0442; EC 6.1.1.15): FXF36_RS08850 (WP_151623408.1, 479 aa)
- SerS, Seryl-tRNA synthetase (COG0172; EC 6.1.1.11): FXF36_RS07170 (WP_151623134.1, 429 aa)
- TrpS, Tryptophanyl-tRNA synthetase (COG0180; EC 6.1.1.2): FXF36_RS11635 (WP_151624271.1, 335 aa)
- TyrS, Tyrosyl-tRNA synthetase (COG0162; EC 6.1.1.1): FXF36_RS04605 (WP_151622694.1, 406 aa)
- ThrS, Threonyl-tRNA synthetase (COG0441; EC 6.1.1.3): FXF36_RS11545 (WP_151624240.1, 588 aa)
- ValS, Valyl-tRNA synthetase (COG0525; EC 6.1.1.9): FXF36_RS02955 (WP_151622393.1, 882 aa)
Not found in this genome: GatA (COG0154), GatB (COG0064), GatC (COG0721), GlyS (COG0751), GlyQ (COG0752), LysS (COG1384), SepRS (COG2024)
